Pyruvate fermentation in Streptococcus agalactiae 2603V/R

Class: Fermentation. Proteins placed by automatic annotation (unreviewed entries).

Sub-pathway: formate from pyruvate
Step 1 of 1: formate C-acetyltransferase (EC 2.3.1.54). Genes: pflD-2 (SAG1727, Q8DXW8)
  formate + acetyl-CoA = pyruvate + CoA [RHEA:11844]
